MapMan bin: Vesicle trafficking > post-Golgi trafficking > clathrin coated vesicle (CCV) machinery > TPLATE cargo co-adaptor complex > component EH
Species: Musa acuminata
Database: MapMan bin assignment (PLAZA 5.0)
Identifier: 22.3.1.7.7
Parent bin: Vesicle trafficking > post-Golgi trafficking > clathrin coated vesicle (CCV) machinery > TPLATE cargo co-adaptor complex

Genes assigned to this bin (3):
- Ma05_g21520
- Ma08_g13850
- Ma04_g11730
